Chorismate biosynthesis in Desulfarculus baarsii DSM 2075

Class: Metabolic intermediate biosynthesis. Proteins placed by automatic annotation (unreviewed entries).

Sub-pathway: chorismate from D-erythrose 4-phosphate and phosphoenolpyruvate
Step 3 of 7: 3-dehydroquinate dehydratase (EC 4.2.1.10). Genes: aroQ (Deba_3220, E1QLY8)
  3-dehydroquinate = 3-dehydroshikimate + H2O [RHEA:21096]
Step 4 of 7: shikimate dehydrogenase (NADP(+)) (EC 1.1.1.25). Genes: Deba_3217 (E1QLY5)
  shikimate + NADP(+) = 3-dehydroshikimate + NADPH + H(+) [RHEA:17737]
Step 5 of 7: shikimate kinase (EC 2.7.1.71). Genes: aroK (Deba_1852, E1QI24), aroK (Deba_3218, E1QLY6)
  shikimate + ATP = 3-phosphoshikimate + ADP + H(+) [RHEA:13121]
Step 6 of 7: 3-phosphoshikimate 1-carboxyvinyltransferase (EC 2.5.1.19). Genes: aroA (Deba_3216, E1QLY4)
  3-phosphoshikimate + phosphoenolpyruvate = 5-O-(1-carboxyvinyl)-3-phosphoshikimate + phosphate [RHEA:21256]
Step 7 of 7: chorismate synthase (EC 4.2.3.5). Genes: aroC (Deba_3219, E1QLY7)
  5-O-(1-carboxyvinyl)-3-phosphoshikimate = chorismate + phosphate [RHEA:21020]
